MapMan bin: Cellular respiration > oxidative phosphorylation > NADH dehydrogenase complex > non-core modules > alpha subcomplex > component NDUFA9
Species: Amborella trichopoda
Database: MapMan bin assignment (PLAZA 5.0)
Identifier: 2.4.1.4.1.8
Parent bin: Cellular respiration > oxidative phosphorylation > NADH dehydrogenase complex > non-core modules > alpha subcomplex

Genes assigned to this bin (1):
- ATR0787G052
